Organism: Maribellus comscasis WC007, genome GCF_009762775.1 (Bacteroidota); 15 of 20 orthologous groups of one pathway present.

- PurF, Glutamine phosphoribosylpyrophosphate amidotransferase (COG0034; EC 2.4.2.14): GM418_RS06855 (WP_158864461.1, 632 aa)
- PurD, Phosphoribosylamine-glycine ligase (COG0151; EC 6.3.4.13): GM418_RS09830 (WP_158865575.1, 422 aa)
- PurN, Folate-dependent phosphoribosylglycinamide formyltransferase (COG0299; EC 2.1.2.2): GM418_RS07140 (WP_158864574.1, 193 aa)
- PurU, Formyltetrahydrofolate hydrolase (COG0788; EC 3.5.1.10): GM418_RS24040 (WP_158869740.1, 294 aa)
- PurL1, Phosphoribosylformylglycinamidine (FGAM) synthase, synthetase domain (COG0046; EC 6.3.5.3): GM418_RS03430 (WP_158863171.1, 1229 aa), GM418_RS05355 (WP_158863902.1, 346 aa)
- PurL2, Phosphoribosylformylglycinamidine (FGAM) synthase, glutamine amidotransferase domain (COG0047; EC 6.3.5.3): GM418_RS03430 (WP_158863171.1, 1229 aa)
- PurM, Phosphoribosylaminoimidazole (AIR) synthetase (COG0150; EC 6.3.3.1): GM418_RS08135 (WP_158864946.1, 389 aa)
- PurE, Phosphoribosylcarboxyaminoimidazole (NCAIR) mutase (COG0041; EC 5.4.99.18): GM418_RS16020 (WP_158868085.1, 168 aa)
- PurC, Phosphoribosylaminoimidazole-succinocarboxamide (SAICAR) synthase (COG0152; EC 6.3.2.6): GM418_RS02880 (WP_158862962.1, 316 aa)
- PurB, Adenylosuccinate lyase (COG0015; EC 4.3.2.2): GM418_RS01880 (WP_158862591.1, 448 aa)
- PurH, Phosphoribosylaminoimidazolecarboxamide formyltransferase (AICAR transformylase) (COG0138; EC 2.1.2.3): GM418_RS15870 (WP_158868029.1, 530 aa)
- PurA, Adenylosuccinate synthase (COG0104; EC 6.3.4.4): GM418_RS05435 (WP_158863932.1, 424 aa)
- GuaB, IMP dehydrogenase/GMP reductase (COG0516; EC 1.1.1.205): GM418_RS27775 (WP_158871081.1, 491 aa)
- GuaA1, GMP synthase, glutamine amidotransferase domain (COG0518; EC 6.3.5.2): GM418_RS22150 (WP_158869396.1, 194 aa), GM418_RS24740 (WP_158869932.1, 509 aa)
- GuaA2, GMP synthase, PP-ATPase domain/subunit (COG0519; EC 6.3.5.2): GM418_RS24740 (WP_158869932.1, 509 aa)
Not found in this genome: PurT (COG0027), PurS (COG1828), PurK (COG0026), PurP (COG1759), PurO (COG3363)

Pathway or system: Purine biosynthesis.
